Organism: Isosphaera pallida ATCC 43644. Proteins placed by automatic annotation (unreviewed entries).

Sub-pathway: (S)-dihydroorotate from bicarbonate
Step 1 of 3: carbamoyl-phosphate synthase (glutamine-hydrolyzing) (EC 6.3.5.5); glutaminase (EC 3.5.1.2). Genes: carA (Isop_3353, E8R613)
  hydrogencarbonate + L-glutamine + 2 ATP + H2O = carbamoyl phosphate + L-glutamate + 2 ADP + phosphate + 2 H(+) [RHEA:18633]
  L-glutamine + H2O = L-glutamate + NH4(+) [RHEA:15889]
Step 1 of 3: carbamoyl-phosphate synthase (glutamine-hydrolyzing) (EC 6.3.5.5); carbamoyl-phosphate synthase (ammonia) (EC 6.3.4.16). Genes: carB (Isop_0006, E8R4L2)
  hydrogencarbonate + L-glutamine + 2 ATP + H2O = carbamoyl phosphate + L-glutamate + 2 ADP + phosphate + 2 H(+) [RHEA:18633]
  hydrogencarbonate + NH4(+) + 2 ATP = carbamoyl phosphate + 2 ADP + phosphate + 2 H(+) [RHEA:18029]
Step 2 of 3: aspartate carbamoyltransferase (EC 2.1.3.2). Genes: pyrB (Isop_1493, E8QYU1)
  carbamoyl phosphate + L-aspartate = N-carbamoyl-L-aspartate + phosphate + H(+) [RHEA:20013]
Step 3 of 3: dihydroorotase (EC 3.5.2.3). Genes: pyrC (Isop_1492, E8QYU0)
  (S)-dihydroorotate + H2O = N-carbamoyl-L-aspartate + H(+) [RHEA:24296]

Sub-pathway: UMP from orotate
Step 1 of 2: orotate phosphoribosyltransferase (EC 2.4.2.10). Genes: pyrE (Isop_2956, E8R291)
  orotidine 5'-phosphate + diphosphate = orotate + 5-phospho-alpha-D-ribose 1-diphosphate [RHEA:10380]
Step 2 of 2: orotidine-5'-phosphate decarboxylase (EC 4.1.1.23). Genes: pyrF (Isop_1802, E8R1G7)
  orotidine 5'-phosphate + H(+) = UMP + CO2 [RHEA:11596]

Not placed at a step:
Member. Genes: pyrD (Isop_3090, E8R3E5)
  (S)-dihydroorotate + A = orotate + AH2 [RHEA:18073]

Pathway: UMP biosynthesis via de novo pathway (pyrimidine metabolism) in Isosphaera pallida ATCC 43644.
